Organism: Oropetium thomaeum
Source: MapMan bin assignment (PLAZA 5.0)

Ornithine (10):
Ot_Un45_gn40958, Ot_Chr4_g00909, Ot_Chr7_gn38006, Ot_Chr5_g15422, Ot_Chr4_g26516, Ot_Chr1_g19387, Ot_Chr6_g12299, Ot_Chr7_g16678, Ot_Chr1_g21246, Ot_Chr4_gn35575

Arginine (9):
Ot_Chr10_gn30338, Ot_Chr1_g19289, Ot_Chr1_g19313, Ot_Chr2_g10655, Ot_Chr3_gn33692, Ot_Chr3_gn34068, Ot_Chr4_gn35049, Ot_Chr6_g12193, Ot_Un49_g23968

Gamma-aminobutyrate (5):
Ot_Chr4_g00631, Ot_Chr4_g07966, Ot_Chr6_g20769, Ot_Chr6_g20773, Ot_Chr9_gn39364

Proline (4):
Ot_Chr3_g09935, Ot_Chr3_g12781, Ot_Chr4_g08361, Ot_Chr5_g04911

MapMan bin: Amino acid metabolism > biosynthesis > glutamate family > glutamate-derived amino acids
Identifier: 4.1.1.1
Parent bin: Amino acid metabolism > biosynthesis > glutamate family
Child terms with annotated genes: Amino acid metabolism > biosynthesis > glutamate family > glutamate-derived amino acids > ornithine (10); Amino acid metabolism > biosynthesis > glutamate family > glutamate-derived amino acids > arginine (9); Amino acid metabolism > biosynthesis > glutamate family > glutamate-derived amino acids > gamma-aminobutyrate (GABA) (5); Amino acid metabolism > biosynthesis > glutamate family > glutamate-derived amino acids > proline (4)
